phosphatidylcholine biosynthesis I

Organism: Phyllostachys edulis
Source: MosobambooCyc enzyme list, placed on PMN pathways by enzyme name (computationally predicted pathway/genome database)

Identifier: PWY3O-450
Synonyms: CDP-choline pathway; Kennedy pathway
Pathway class: Phosphatidylcholine Biosynthesis
Evidence in the reference record: author statement, computational
References: PMID 16807089

Summary (from the reference record of this pathway):
General Background Phosphatidylcholine is one of the major constituents of membrane phospholipids in eukaryotes (see superpathway of phospholipid biosynthesis II (plants)). It is also present in the membranes of some bacteria. The phosphatidylcholine biosynthetic pathways vary among different organisms. At least four alternative routes have been reported in plants (see 1-4 below, [PMID 16666397, 16666464, 11115895, 7998981, 15147879]). Additional routes were reported in animals and yeast (see 1 and 5 below, [PMID 438165, 16246068] and reviewed in [PMID 18204095, 17010666]) and bacteria (see 1, 5 and 6 below, [PMID 10858449, 14756787] and reviewed in [PMID 14663079, 20656373]). 1) The first pathway (depicted here) is a branch of the Kennedy pathway for the de novo biosynthesis of phosphatidylethanolamine (a phosphatidylethanolamine) and phosphatidylcholine (a phosphatidylcholine) in eukaryotes (reviewed in [PMID 20503434]) (see also phosphatidylethanolamine biosynthesis II). 2) The second pathway (phosphatidylcholine biosynthesis II) depends on three consecutive N-methylation steps that are carried out on phospho-bases, phosphoethanolamine, phospho-N-methylethanolamine, and phospho-N-dimethylethanolamine. 3) The third pathway (phosphatidylcholine biosynthesis III) depends on an initial N-methylation with phospho-base phosphoethanolamine, and followed by two downstream N-methylations on phosphatidyl-bases, phosphatidyl-N-methylethanolamine and phosphatidyl-N-dimethylethanolamine. In plants, phosphatidyl-N-methylethanolamine is believed to be derived from CDP-methylethanolamine, whereas in animals, it is a direct methylation product from phosphatidylethanolamine [PMID 438165]. 4) The fourth pathway (phosphatidylcholine biosynthesis IV) depends on two N-methylations with phospho-base phosphoethanolamine and phospho-N-methylethanolamine, followed by a downstream N-methylation on phosphatidyl-base phosphatidyl-N-dimethylethanolamine. 5) The fifth pathway (phosphatidylcholine biosynthesis V) depends on the direct conversion of the phosphatidyl-base phosphatidylethanolamine to phosphatidylcholine by successive methylations. 6) The sixth pathway (phosphatidylcholine biosynthesis VI) involves a one-step direct condensation of choline with CDP-diacylglycerol to form phosphatidylcholine by the bacterial enzyme phosphatidylcholine synthase (EC 2.7.8.24). About This Pathway This pathway depends on choline kinase and on the availability of choline. Animals obtain choline, an essential nutrient, primarily from the diet. They can also produce choline by conversion of phosphatidylethanolamine to phosphatidylcholine (see 5 above) followed by catabolism of phosphatidylcholine to choline (see pathway phospholipases) (reviewed in [PMID 18204095]). The yeast Saccharomyces cerevisiae also utilizes the pathway shown here, although the methylation pathway shown in phosphatidylcholine biosynthesis V is its primary pathway. In the pathway shown here, either exogenous choline is taken up by active transport, or endogenous choline can be obtained from phosphatidylcholine turnover (reviewed in [PMID 17010666, 16246068]). It is generally accepted that plants produce phosphatidylcholine via a mixed CDP-choline and methylation pathway (in [PMID 15147879]) (see pathway superpathway of phosphatidylcholine biosynthesis). Choline kinase activity has been reported from a number of plants such as Arabidopsis [PMID 15147879], soybean [PMID 8934624] and castor bean [PMID 2925673]. In Arabidopsis, this pathway is significant when the plants are under salt stress [PMID 2925673]. In addition, this pathway has been identified in the bacterium Treponema denticola [PMID 14756787].

Reaction steps:
1. choline + ATP => H+ + phosphocholine + ADP (EC 2.7.1.32; CHOLINE-KINASE-RXN)
   enzyme: choline kinase, encoded by PH02Gene21455
2. H+ + phosphocholine + CTP => CDP-choline + diphosphate (EC 2.7.7.15; 2.7.7.15-RXN)
   enzyme: CTP:phosphocholine cytidylyltransferase, encoded by PH02Gene09103, PH02Gene02583, PH02Gene39982, PH02Gene03955, PH02Gene29426, PH02Gene33919
3. a 1,2-diacyl-sn-glycerol + CDP-choline => a phosphatidylcholine + CMP + H+ (EC 2.7.8.2; RXN-5781)
   enzyme: diacylglycerol cholinephosphotransferase, encoded by PH02Gene13942, PH02Gene12020, PH02Gene05631, PH02Gene38454, PH02Gene38455, PH02Gene02621, PH02Gene28401

Genes (14): PH02Gene21455, PH02Gene09103, PH02Gene02583, PH02Gene39982, PH02Gene03955, PH02Gene29426, PH02Gene33919, PH02Gene13942, PH02Gene12020, PH02Gene05631, PH02Gene38454, PH02Gene38455, PH02Gene02621, PH02Gene28401
